Alanine, aspartate and glutamate metabolism - Anopheles merus
KEGG pathway amer00250
Organism: Anopheles merus (Eukaryotes > Animals > Insects > Diptera)
Projected from a reference pathway through KEGG orthologs, so not all of it need apply to this organism.
Class: Metabolism > Amino acid metabolism

GABA (gamma-Aminobutyrate) shunt (module M00027, complete in this genome)
1. L-Glutamate => 4-Aminobutanoate. L-Glutamate <=> 4-Aminobutanoate + CO2 (R00261, EC 4.1.1.15). Catalysed by glutamate decarboxylase: Gad1 (121594101).
2. 4-Aminobutanoate <=> Succinate semialdehyde. 4-Aminobutanoate + 2-Oxoglutarate <=> Succinate semialdehyde + L-Glutamate (R01648, EC 2.6.1.19). Catalysed by 4-aminobutyrate aminotransferase / (S)-3-amino-2-methylpropionate transaminase: Gabat (121592049).
3. Succinate semialdehyde => Succinate. Succinate semialdehyde + NAD+ + H2O <=> Succinate + NADH + H+ (R00713, EC 1.2.1.24). Catalysed by succinate-semialdehyde dehydrogenase: Ssadh (121590874).

Further reactions
* L-Glutamate <=> Ammonia + 2-Oxoglutarate. L-Glutamate + NAD+ + H2O <=> 2-Oxoglutarate + Ammonia + NADH + H+ (R00243, EC 1.4.1.3). Catalysed by glutamate dehydrogenase (NAD(P)+): Gdh (121587880), bb8 (121603479).
* L-Glutamine + 2-Oxoglutarate => L-Glutamate. 2 L-Glutamate + NAD+ <=> L-Glutamine + 2-Oxoglutarate + NADH + H+ (R00093, EC 1.4.1.14). Catalysed by glutamate synthase (NADH): 121593754.
* L-Glutamate <=> Ammonia + 2-Oxoglutarate. L-Glutamate + NADP+ + H2O <=> 2-Oxoglutarate + Ammonia + NADPH + H+ (R00248, EC 1.4.1.3). Catalysed by glutamate dehydrogenase (NAD(P)+): Gdh, bb8.
* L-Glutamate => L-Glutamine. ATP + L-Glutamate + Ammonia <=> ADP + Orthophosphate + L-Glutamine (R00253, EC 6.3.1.2). Catalysed by glutamine synthetase: 121596313, Gs2 (121587619), 121601782.
* L-Glutamine => Ammonia + L-Glutamate. L-Glutamine + H2O <=> L-Glutamate + Ammonia (R00256, EC 3.5.1.2, 6.3.5.5). Catalysed by glutaminase: GLS (121590348); carbamoyl-phosphate synthase / aspartate carbamoyltransferase / dihydroorotase: rudimentary (121592555).
* L-Glutamine => Carbamoyl phosphate. 2 ATP + L-Glutamine + HCO3- + H2O <=> 2 ADP + Orthophosphate + L-Glutamate + Carbamoyl phosphate (R00575, EC 6.3.5.5). Catalysed by carbamoyl-phosphate synthase / aspartate carbamoyltransferase / dihydroorotase: rudimentary.
* 2-Oxoglutaramate => 2-Oxoglutarate. 2-Oxoglutaramate + H2O <=> 2-Oxoglutarate + Ammonia (R00269, EC 3.5.1.3). Catalysed by omega-amidase: 121601502, 121601518, 121601531.
* L-Glutamine => D-Glucosamine 6-phosphate. L-Glutamine + D-Fructose 6-phosphate <=> L-Glutamate + D-Glucosamine 6-phosphate (R00768, EC 2.6.1.16). Catalysed by glutamine---fructose-6-phosphate transaminase (isomerizing): 121598959.
* L-Glutamine => 5-Phosphoribosylamine. 5-Phosphoribosylamine + Diphosphate + L-Glutamate <=> L-Glutamine + 5-Phospho-alpha-D-ribose 1-diphosphate + H2O (R01072, EC 2.4.2.14). Catalysed by amidophosphoribosyltransferase: 121591331.
* (S)-1-Pyrroline-5-carboxylate <=> L-Glutamate. (S)-1-Pyrroline-5-carboxylate + NAD+ + 2 H2O <=> L-Glutamate + NADH + H+ (R00707, EC 1.2.1.88). Catalysed by 1-pyrroline-5-carboxylate dehydrogenase: P5CDh1 (121587881).
* (S)-1-Pyrroline-5-carboxylate <=> L-Glutamate. (S)-1-Pyrroline-5-carboxylate + NADP+ + 2 H2O <=> L-Glutamate + NADPH + H+ (R00708, EC 1.2.1.88). Catalysed by 1-pyrroline-5-carboxylate dehydrogenase: P5CDh1.
* L-Alanine <=> Pyruvate. L-Alanine + 2-Oxoglutarate <=> Pyruvate + L-Glutamate (R00258, EC 2.6.1.2). Catalysed by alanine transaminase: 121588637.
* L-Alanine => Pyruvate. L-Alanine + Glyoxylate <=> Pyruvate + Glycine (R00369, EC 2.6.1.44). Catalysed by alanine-glyoxylate transaminase / (R)-3-amino-2-methylpropionate-pyruvate transaminase: 121600474; alanine-glyoxylate transaminase / serine-glyoxylate transaminase / serine-pyruvate transaminase: Agxt (121589235), 121599740.
* 2-Oxosuccinamate => Oxaloacetate. 2-Oxosuccinamate + H2O <=> Oxaloacetate + Ammonia (R00348, EC 3.5.1.3). Catalysed by omega-amidase: 121601502, 121601518, 121601531.
* L-Aspartate <=> Oxaloacetate. L-Aspartate + 2-Oxoglutarate <=> Oxaloacetate + L-Glutamate (R00355, EC 2.6.1.1). Catalysed by aspartate aminotransferase, cytoplasmic: Got1 (121591031); aspartate aminotransferase, mitochondrial: Got2 (121596696).
* D-Aspartate => Oxaloacetate. D-Aspartate + H2O + Oxygen <=> Oxaloacetate + Ammonia + Hydrogen peroxide (R00359, EC 1.4.3.1). Catalysed by D-aspartate oxidase: Daao1 (121591346).
* L-Asparagine => L-Aspartate. L-Asparagine + H2O <=> L-Aspartate + Ammonia (R00485, EC 3.5.1.1). Catalysed by L-asparaginase / beta-aspartyl-peptidase: 121598590, 121601762.
* L-Aspartate <=> L-Asparagine. ATP + L-Aspartate + L-Glutamine + H2O <=> AMP + Diphosphate + L-Asparagine + L-Glutamate (R00578, EC 6.3.5.4). Catalysed by asparagine synthase (glutamine-hydrolysing): AsnS (121588913).
* L-Aspartate => N6-(1,2-Dicarboxyethyl)-AMP. GTP + IMP + L-Aspartate <=> GDP + Orthophosphate + N6-(1,2-Dicarboxyethyl)-AMP (R01135, EC 6.3.4.4). Catalysed by adenylosuccinate synthase: Adss (121588236).
* N6-(1,2-Dicarboxyethyl)-AMP => Fumarate. N6-(1,2-Dicarboxyethyl)-AMP <=> Fumarate + AMP (R01083, EC 4.3.2.2). Catalysed by adenylosuccinate lyase: Adsl (121590480).
* L-Aspartate => N-Carbamoyl-L-aspartate. Carbamoyl phosphate + L-Aspartate <=> Orthophosphate + N-Carbamoyl-L-aspartate (R01397, EC 2.1.3.2). Catalysed by carbamoyl-phosphate synthase / aspartate carbamoyltransferase / dihydroorotase: rudimentary.
* L-Aspartate => N-(L-Arginino)succinate. ATP + L-Citrulline + L-Aspartate <=> AMP + Diphosphate + N-(L-Arginino)succinate (R01954, EC 6.3.4.5). Catalysed by argininosuccinate synthase: Ass (121587717).
* N-(L-Arginino)succinate => Fumarate. N-(L-Arginino)succinate <=> Fumarate + L-Arginine (R01086, EC 4.3.2.1). Catalysed by argininosuccinate lyase: Argl (121597452).

Compounds on the reference map, across all species
Ammonia; Pyruvate; L-Glutamate; 2-Oxoglutarate; Oxaloacetate; L-Alanine; Succinate; L-Aspartate; L-Glutamine; Fumarate; L-Asparagine; Citrate; Carbamoyl phosphate; Succinate semialdehyde; 4-Aminobutanoate; D-Glucosamine 6-phosphate; D-Aspartate; N-Carbamoyl-L-aspartate; 2-Oxoglutaramate; N-Acetyl-L-aspartate; 2-Oxosuccinamate; 5-Phosphoribosylamine; N-(L-Arginino)succinate; N6-(1,2-Dicarboxyethyl)-AMP; (S)-1-Pyrroline-5-carboxylate; N-Acetylaspartylglutamate; beta-Citryl-L-glutamate; N-Acetylaspartylglutamylglutamate

Modules complete in this genome
* GABA (gamma-Aminobutyrate) shunt (M00027)

Related pathways
* Glycolysis / Gluconeogenesis; Citrate cycle (TCA cycle); Arginine biosynthesis; Purine metabolism; Pyrimidine metabolism; Glycine, serine and threonine metabolism; Arginine and proline metabolism; Histidine metabolism; beta-Alanine metabolism; D-Amino acid metabolism; Glutathione metabolism; Amino sugar and nucleotide sugar metabolism; Pyruvate metabolism; Glyoxylate and dicarboxylate metabolism; Butanoate metabolism; Nicotinate and nicotinamide metabolism; Pantothenate and CoA biosynthesis; Porphyrin metabolism; Nitrogen metabolism
